(S)-allantoin degradation in Glycomyces artemisiae

Class: Nitrogen metabolism. Proteins placed by automatic annotation (unreviewed entries).

Sub-pathway: (S)-ureidoglycolate from allantoate (aminidohydrolase route)
Step 1 of 1: allantoicase (EC 3.5.3.4). Genes: alc (B0I28_10171, A0A2T0UV71)
  allantoate + H2O = (S)-ureidoglycolate + urea [RHEA:11016]
